# Basal transcription factors - Kwoniella europaea
KEGG pathway ker03022
Organism: Kwoniella europaea (Eukaryotes > Fungi > Basidiomycetes > Tremellomycetes)
The steps and any description are KEGG's general ones. This genome's genes are matched to them by orthology.
Class: Genetic Information Processing > Transcription

[Genes]
V865_003383 (91102187): (RefSeq) uncharacterized protein [K03122]
V865_005787 (91104588): (RefSeq) transcription initiation factor IIA subunit 2 [K03123]
V865_005058 (91103859): (RefSeq) uncharacterized protein [K03124]
V865_006791 (91105592): (RefSeq) TATA-box-binding protein [K03120]
V865_007339 (91106140): (RefSeq) uncharacterized protein [K23358; EC 2.3.1.48]
V865_002643 (91101447): (RefSeq) uncharacterized protein [K03128]
V865_006474 (91105275): (RefSeq) uncharacterized protein [K03132]
V865_005031 (91103832): (RefSeq) uncharacterized protein [K03134]
V865_003717 (91102520): (RefSeq) uncharacterized protein [K03130]
V865_002115 (91100919): (RefSeq) uncharacterized protein [K03131]
V865_007129 (91105930): (RefSeq) uncharacterized protein [K03133]
V865_007419 (91106220): (RefSeq) uncharacterized protein [K03135]
V865_007413 (91106214): (RefSeq) uncharacterized protein [K03136]
V865_001911 (91100715): (RefSeq) uncharacterized protein [K03137]
V865_003544 (91102347): (RefSeq) uncharacterized protein [K03138]
V865_001898 (91100702): (RefSeq) uncharacterized protein [K03139; EC 5.6.2.-]
V865_001300 (91100104): (RefSeq) uncharacterized protein [K03141]
V865_002024 (91100828): (RefSeq) uncharacterized protein [K03142]
V865_005259 (91104060): (RefSeq) uncharacterized protein [K03143]
V865_003355 (91102159): (RefSeq) uncharacterized protein [K03144]
V865_006542 (91105343): (RefSeq) uncharacterized protein [K10843; EC 5.6.2.4]
V865_003928 (91102730): (RefSeq) uncharacterized protein [K10844; EC 5.6.2.3]
V865_006453 (91105254): (RefSeq) uncharacterized protein [K10845]
V865_003179 (91101983): (RefSeq) uncharacterized protein [K02202; EC 2.7.11.22, 2.7.11.23]
V865_005055 (91103856): (RefSeq) CDK-activating kinase assembly factor MAT1 [K10842]
V865_002049 (91100853): (RefSeq) uncharacterized protein [K06634]
